Propanoate degradation in Halorhodospira halochloris

Class: Organic acid metabolism. Proteins placed by automatic annotation (unreviewed entries).

Member: aconitate hydratase (EC 4.2.1.3); 2-methylcitrate dehydratase (EC 4.2.1.79). Genes: prpD (HH1059_24840, A0A110B4B8)
  citrate = D-threo-isocitrate [RHEA:10336]
  (2S,3S)-2-methylcitrate = 2-methyl-cis-aconitate + H2O [RHEA:17725]
Member: methylisocitrate lyase (EC 4.1.3.30). Genes: prpB (HH1059_24860, A0A120MZ79)
  (2S,3R)-3-hydroxybutane-1,2,3-tricarboxylate = pyruvate + succinate [RHEA:16809]
